Pathway: Penicillin and cephalosporin biosynthesis - Nocardioides okcheonensis
KEGG pathway noq00311
Organism: Nocardioides okcheonensis (Prokaryotes > Bacteria > Actinomycetota > Nocardioides)
Genes are placed on KEGG's reference pathway by orthology. The organism may not use every step.
Class: Metabolism > Biosynthesis of other secondary metabolites

Reactions:
- Cephalosporin C => (7R)-7-(5-Carboxy-5-oxopentanoyl)aminocephalosporinate. Cephalosporin C + H2O + Oxygen <=> (7R)-7-(5-Carboxy-5-oxopentanoyl)aminocephalosporinate + Ammonia + Hydrogen peroxide (R07400, EC 1.4.3.3). Catalysed by D-amino-acid oxidase: LN652_20135.
- Penicillin => 6-Aminopenicillanate. Penicillin + H2O <=> Carboxylate + 6-Aminopenicillanate (R02170, EC 3.5.1.11). Catalysed by penicillin G amidase: LN652_10020.
- Penicillin => Penicilloic acid. Penicillin + H2O <=> Penicilloic acid (R06363, EC 3.5.2.6). Catalysed by beta-lactamase class A: bla (LN652_00295).
